Pantothenate and CoA biosynthesis - Polaribacter cellanae
KEGG pathway pcea00770
Organism: Polaribacter cellanae (Prokaryotes > Bacteria > Bacteroidota > Polaribacter)
Projected from a reference pathway through KEGG orthologs, so not all of it need apply to this organism.
Only part of this genome's gene assignments is listed here.
Class: Metabolism > Metabolism of cofactors and vitamins

## Coenzyme A biosynthesis, pantothenate => CoA (module M00120, complete in this genome)
1. Pantothenate => D-4'-Phosphopantothenate. ATP + Pantothenate <=> ADP + D-4'-Phosphopantothenate (R03018, EC 2.7.1.33). Catalysed by type III pantothenate kinase: J3359_15940.
2. D-4'-Phosphopantothenate => (R)-4'-Phosphopantothenoyl-L-cysteine. CTP + D-4'-Phosphopantothenate + L-Cysteine <=> CMP + Diphosphate + (R)-4'-Phosphopantothenoyl-L-cysteine (R04231, EC 6.3.2.5). Catalysed by phosphopantothenoylcysteine decarboxylase / phosphopantothenate---cysteine ligase: coaBC (J3359_16725).
3. (R)-4'-Phosphopantothenoyl-L-cysteine => Pantetheine 4'-phosphate. (R)-4'-Phosphopantothenoyl-L-cysteine <=> Pantetheine 4'-phosphate + CO2 (R03269, EC 4.1.1.36). Catalysed by phosphopantothenoylcysteine decarboxylase / phosphopantothenate---cysteine ligase: coaBC.
4. Pantetheine 4'-phosphate <=> Dephospho-CoA. ATP + Pantetheine 4'-phosphate <=> Diphosphate + Dephospho-CoA (R03035, EC 2.7.7.3). Catalysed by pantetheine-phosphate adenylyltransferase: coaD (J3359_05910).
5. Dephospho-CoA => CoA. ATP + Dephospho-CoA <=> ADP + CoA (R00130, EC 2.7.1.24). Catalysed by dephospho-CoA kinase: J3359_01415.

## Pantothenate biosynthesis, valine/L-aspartate => pantothenate (module M00119, partly present)
1. L-Valine <=> 3-Methyl-2-oxobutanoic acid. L-Valine + 2-Oxoglutarate <=> 3-Methyl-2-oxobutanoic acid + L-Glutamate (R01214, EC 2.6.1.42). Catalysed by branched-chain amino acid aminotransferase: J3359_00845, J3359_14680.
2. 3-Methyl-2-oxobutanoic acid => 2-Dehydropantoate. 5,10-Methylenetetrahydrofolate + 3-Methyl-2-oxobutanoic acid + H2O <=> Tetrahydrofolate + 2-Dehydropantoate (R01226, EC 2.1.2.11). Catalysed by 3-methyl-2-oxobutanoate hydroxymethyltransferase: panB (J3359_10895).
3. 2-Dehydropantoate <=> (R)-Pantoate. Reaction R02472.
4. New starting compound: L-Aspartate => beta-Alanine. L-Aspartate <=> beta-Alanine + CO2 (R00489, EC 4.1.1.11). Catalysed by aspartate 1-decarboxylase: J3359_12305.
5. (R)-Pantoate + beta-Alanine => Pantothenate. ATP + (R)-Pantoate + beta-Alanine <=> AMP + Diphosphate + Pantothenate (R02473, EC 6.3.2.1). Catalysed by pantoate--beta-alanine ligase: J3359_12310.

## Further reactions
  Acyl-carrier protein => Pantetheine 4'-phosphate + Apo-[acyl-carrier protein]. Acyl-carrier protein + H2O <=> Pantetheine 4'-phosphate + Apo-[acyl-carrier protein] (R01623, EC 3.1.4.14). Catalysed by acyl carrier protein phosphodiesterase: J3359_17810.
  Pyruvate => (S)-2-Acetolactate. (S)-2-Acetolactate + CO2 <=> 2 Pyruvate (R00226, EC 2.2.1.6). Catalysed by acetolactate synthase I/II/III large subunit: ilvB (J3359_12605); acetolactate synthase I/III small subunit: ilvN (J3359_12610).
  (S)-2-Acetolactate => (R)-2,3-Dihydroxy-3-methylbutanoate. (R)-2,3-Dihydroxy-3-methylbutanoate + NADP+ <=> (S)-2-Acetolactate + NADPH + H+ (R04439, EC 1.1.1.86). Catalysed by ketol-acid reductoisomerase: ilvC (J3359_12615).
  (R)-2,3-Dihydroxy-3-methylbutanoate => 3-Methyl-2-oxobutanoic acid. (R)-2,3-Dihydroxy-3-methylbutanoate <=> 3-Methyl-2-oxobutanoic acid + H2O (R04441, EC 4.2.1.9). Catalysed by dihydroxy-acid dehydratase: ilvD (J3359_12600).
  Pantetheine => Pantetheine 4'-phosphate. ATP + Pantetheine <=> ADP + Pantetheine 4'-phosphate (R02971, EC 2.7.1.33). Catalysed by type III pantothenate kinase: J3359_15940.
  N-((R)-Pantothenoyl)-L-cysteine => (R)-4'-Phosphopantothenoyl-L-cysteine. ATP + N-((R)-Pantothenoyl)-L-cysteine <=> ADP + (R)-4'-Phosphopantothenoyl-L-cysteine (R04391, EC 2.7.1.33). Catalysed by type III pantothenate kinase: J3359_15940.

## Modules complete in this genome
  Valine/isoleucine biosynthesis, pyruvate => valine / 2-oxobutanoate => isoleucine (M00019)
  Coenzyme A biosynthesis, pantothenate => CoA (M00120)
